One subsystem of EMBL GEMs Prevotella falsenii DSM 22864 JCM 15124, a genome-scale metabolic model of Prevotella falsenii DSM 22864 JCM 15124: 5 reactions and 4 genes.
The model file names no subsystems; reactions are grouped by the subsystem or pathway that their identifiers have in BiGG, VMH, KEGG or MetaCyc, so a group may be only a fragment of its pathway.

1. Aspartate-semialdehyde dehydrogenase, EC 1.2.1.11
   L-Aspartate 4-semialdehyde + Nicotinamide adenine dinucleotide phosphate + Phosphate ⇌ 4-Phospho-L-aspartate + H+ + Nicotinamide adenine dinucleotide phosphate - reduced  (cytosol)
   Genes: WP_024998825.1

2. Aspartate kinase, EC 2.7.2.4
   L-Aspartate + ATP ⇌ 4-Phospho-L-aspartate + ADP  (cytosol)
   Genes: WP_024999615.1

3. L-allo-threonine dehydrogenase, EC 1.1.1.381
   L-Allo-threonine + Nicotinamide adenine dinucleotide phosphate ⇌ L-2-Amino-3-oxobutanoate + H+ + Nicotinamide adenine dinucleotide phosphate - reduced  (cytosol)
   Genes: WP_024998593.1

4. Diaminopimelate epimerase, EC 5.1.1.7
   LL-2,6-Diaminoheptanedioate ⇌ Meso-2,6-Diaminoheptanedioate  (cytosol)

5. Dihydrodipicolinate synthase
   L-Aspartate 4-semialdehyde + Pyruvate → 2,3-Dihydrodipicolinate + H+ + 2 H2O  (cytosol)
   Genes: WP_024998860.1

Genes: WP_024998825.1, WP_024999615.1, WP_024998593.1, WP_024998860.1

Subsystem: Threonine and Lysine Metabolism